A KEGG organism pathway
Organism: Papilio machaon (common yellow swallowtail) (Eukaryotes > Animals > Insects > Lepidoptera)
Genes are placed on KEGG's reference pathway by orthology. The organism may not use every step.

Interactions and regulation (reference wiring, genes placed by orthology)
  Key: -> activation, -| inhibition, => induced expression, =| repressed expression, --- binding, -+- dissociation, ..> indirect effect, -/- lost interaction, ... state change.
  dco phosphorylates per
  per -> the complex of tim + dco + per
  the complex of tim + dco + per ... the complex of dco + per + tim
  the complex of dco + per + tim ... the complex of dco + per
  the complex of dco + per -| the complex of cyc + Clk
  the complex of cyc + Clk => per; cwo; vri; Pdp1; tim
  Pdp1 => Clk; cyc
  vri =| Clk; cyc
  tim -> the complex of tim + dco + per
  the complex of Lsm12a + 106711079 [TYF] -> per (indirect effect)
  sgg phosphorylates tim

Genes
  dco (106718061): casein kinase I isoform epsilon-like [K08960; EC 2.7.11.1]
  per (106719908): period circadian protein isoform X1 [K02633]
  Lsm12a (106711905): protein LSM12 homolog [K23643]
  106711079: uncharacterized protein LOC106711079 [K23644]
  tim (106710792): protein timeless-like isoform X1 [K12074]
  Clk (106719990): circadian locomoter output cycles protein kaput-like isoform X1 [K02223; EC 2.3.1.48]
  cyc (106715943): protein cycle isoform X1 [K02296]
  cwo (106709935): hairy/enhancer-of-split related with YRPW motif protein [K27237]
  vri (106711222): nuclear factor interleukin-3-regulated protein [K12114]
  Pdp1 (106715931): thyrotroph embryonic factor isoform X1 [K09057]
  sgg (106711245): glycogen synthase kinase-3 beta isoform X1 [K03083; EC 2.7.11.26]

The pathway described above: Circadian rhythm - fly - Papilio machaon (common yellow swallowtail)
KEGG pathway pmac04711
Class: Organismal Systems > Environmental adaptation
